One subsystem of 293424.6 (emmamglass/bacterialvaginosis_interactions), a genome-scale metabolic model of uncultured Gardnerella sp.: 5 reactions and 12 genes.
The model file names no subsystems; reactions are grouped by the subsystem or pathway that their identifiers have in BiGG, VMH, KEGG or MetaCyc, so a group may be only a fragment of its pathway.
Gene identifiers with a prefix, such as bbp:BBPR_0482, appear to be sequence matches in KEGG and can belong to other species.

reaction | equation | compartment | EC | gene rule | PMID
Lactose galactohydrolase | beta-Lactose + H2O <-> beta D-Galactose + ALPHA-D-GLUCOSE | cytosol | 3.2.1.108 | bbp:BBPR_0482 or lrs:PX52LOC_03356 or bbi:BBIF_0507 or stv:V470_03170 or alus:STSP2_02529 | -
Sucrose Alpha-Glucohydrolase | Sucrose + H2O <-> D-Fructose + ALPHA-D-GLUCOSE | cytosol | 3.2.1.10, 3.2.1.20, 3.2.1.26 | gva:HMPREF0424_1332 or psn:Pedsa_0519 | -
UDPglucose:alpha-D-galactose-1-phosphate uridylyltransferase | UDP-glucose + D-Galactose 1-phosphate <-> UDP-galactose + Glucose-1-phosphate | cytosol | 2.7.7.12 | gvh:HMPREF9231_0439 or blo:BL1643 | -
UDP-D-galactopyranose furanomutase | UDP-galactose <-> UDP-D-galacto-1,4-furanose | cytosol | 5.4.99.9 | gva:HMPREF0424_1179 or agv:OJF2_40660 | -
4-epimerase | UDP-glucose <-> UDP-galactose | cytosol | 5.1.3.2 | gvg:HMPREF0421_21174 | -

Subsystem: Galactose metabolism